# Atl3
Organism: Mus musculus (translated from human by orthology)
Evidence: text mining, prediction, high-throughput screens or automatic expansion of pathway diagrams; not curated as such by hand
Identifier: Q91YH5
Protein name: Atlastin-3

Text-mined or predicted regulation:
- Transcription factors without a cited paper, each regulates transcription of Atl3: Ctcf, Ets1, Foxa1, Gata3, Stat1, Tfap2c [PAZAR, DoRothEA confidence D]; E2f1, E2f6, Max, Myc [ENCODE-proximal]; E2f4 [ENCODE-proximal, HOCOMOCO, JASPAR, PAZAR, DoRothEA confidence C]; Thap11 [HOCOMOCO, ReMap, DoRothEA confidence C]; Zfx [ReMap, DoRothEA confidence D]